EMBL GEMs Comamonas composti DSM 21721: Reactions with no subsystem
Organism: Comamonas composti DSM 21721
20 reactions and 15 genes.

1. Alcohol dehydrogenase (propanol), EC 1.1.1.202
   NAD+ + 1-Propanol <-> H+ + NADH + Propanal  (cytosol)
   Genes: WP_027015547.1

2. CYSS2, EC 2.5.1.47
   O-Acetyl-L-serine + Thiosulfate -> Acetate + S-Sulfo-L-cysteine  (cytosol)
   Genes: WP_027016681.1

3. SCYSSL
   2 Reduced glutathione + S-Sulfo-L-cysteine <-> L-Cysteine + Oxidized glutathione + H+ + Sulfite  (cytosol)

4. Biomass reaction
   0.000215957 10-Formyltetrahydrofolate + 0.497466 L-Alanine + 0.000215957 S-Adenosyl-L-methionine + 0.286451 L-Arginine + 0.233442 L-Asparagine + 0.233442 L-Aspartate + 52.4155 ATP + 0.00504062 Calcium + 0.00504062 Chloride + 0.000557809 CoA + 9.68419e-05 Co2+ + 0.129292 CTP + 0.000686609 Cu2+ + 0.0886878 L-Cysteine + 0.0253397 DATP + 0.0261638 DCTP + 0.0261638 DGTP + 0.0253397 DTTP + 0.000215957 FAD + 0.00650293 Fe2+ + 0.00756142 Fe3+ + 0.254849 L-Glutamine + 0.254849 L-Glutamate + 0.59329 Glycine + 0.208303 GTP + 47.0666 H2O + 0.0917461 L-Histidine + 0.281354 L-Isoleucine + 0.189029 Potassium + 0.436303 L-Leucine + 0.332324 L-Lysine + 0.148832 L-Methionine + 0.00840103 Magnesium + 0.000215957 5,10-Methylenetetrahydrofolate + 0.000669178 Mn2+ + 9.68419e-05 Menaquinol 8 + 0.00177318 NAD+ + 0.000432883 NADP+ + 0.179414 L-Phenylalanine + 0.214074 L-Proline + 0.000215957 Pyridoxal 5'-phosphate + 0.000215957 Riboflavin + 0.208977 L-Serine + 0.004201 Sulfate + 0.000215957 5,6,7,8-Tetrahydrofolate + 0.000215957 Thiamine diphosphate + 0.245675 L-Threonine + 0.0550478 L-Tryptophan + 0.133541 L-Tyrosine + 0.0968419 Undecaprenyl-diphospho-N-acetylmuramoyl-(N-acetylglucosamine)-L-ala-D-glu-meso-2,6-diaminopimeloyl-D-ala-D-ala + 0.139553 UTP + 0.409798 L-Valine + 0.000330231 Zinc -> 52.2462 ADP + 52.2462 H+ + 52.242 Phosphate + 0.749462 Diphosphate  (cytosol)

5. 3 hydroxyacyl CoA dehydratase  3 hydroxydodecanoyl CoA
   (S)-3-Hydroxydodecanoyl-CoA <-> H2O + Trans Dodec 2 enoyl CoA  (cytosol)
   Genes: WP_027016076.1 or WP_034387673.1

6. NAD(P)H-flavin oxidoreductase, EC 1.5.1.39
   Reduced FMN + NADP+ -> FMN + H+ + NADPH  (cytosol)
   Genes: WP_027014305.1

7. Glutaredoxin reductase, EC 1.8.4.2
   Glutaredoxin (oxidized) + 2 Reduced glutathione -> Glutaredoxin (reduced) + Oxidized glutathione  (cytosol)
   Genes: WP_027014776.1 or WP_027016190.1

8. Glutathione peroxidase
   Oxidized glutathione + 2 H2O <-> 2 Reduced glutathione + Hydrogen peroxide  (extracellular space)
   Genes: WP_027016994.1

9. 3 hydroxyacyl CoA dehydrogenase  acetoacetyl CoA
   Acetoacetyl-CoA + H+ + NADH <-> NAD+ + S 3 Hydroxybutyryl CoA  (cytosol)
   Genes: WP_027015115.1 or WP_027017310.1

10. 3 hydroxyacyl CoA dehydratase  3 hydroxybutanoyl CoA
   S 3 Hydroxybutyryl CoA <-> Crotonoyl-CoA + H2O  (cytosol)
   Genes: WP_027016076.1 or WP_034387673.1

11. 3-ketoacyl-CoA thiolase, EC 2.3.1.9
   3-Oxohexanoyl-CoA + CoA -> Acetyl-CoA + Butanoyl-CoA  (cytosol)
   Genes: WP_027014246.1 or WP_027015144.1

12. Hydroxymethylglutaryl CoA synthase (ir), EC 2.3.3.10
   Acetoacetyl-CoA + Acetyl-CoA + H2O -> CoA + H+ + Hydroxymethylglutaryl CoA  (cytosol)

13. 3-ketoacyl-CoA thiolase, EC 2.3.1.9
   3-Oxooctanoyl-CoA + CoA -> Acetyl-CoA + Hexanoyl-CoA (n-C6:0CoA)  (cytosol)
   Genes: WP_027015144.1

14. 3-ketoacyl-CoA thiolase, EC 2.3.1.9
   3-Oxodecanoyl-CoA + CoA -> Acetyl-CoA + Octanoyl-CoA (n-C8:0CoA)  (cytosol)
   Genes: WP_027015144.1

15. 3-ketoacyl-CoA thiolase, EC 2.3.1.9
   3-Oxododecanoyl-CoA + CoA -> Acetyl-CoA + Decanoyl-CoA (n-C10:0CoA)  (cytosol)
   Genes: WP_027015144.1

16. 3-ketoacyl-CoA thiolase, EC 2.3.1.9
   3-Oxotetradecanoyl-CoA + CoA -> Acetyl-CoA + Dodecanoyl-CoA (n-C12:0CoA)  (cytosol)
   Genes: WP_027015144.1

17. 3-ketoacyl-CoA thiolase, EC 2.3.1.9
   3-Oxohexadecanoyl-CoA + CoA -> Acetyl-CoA + Tetradecanoyl-CoA (n-C14:0CoA)  (cytosol)
   Genes: WP_027015144.1

18. OP4ENH3, EC 4.2.1.80
   H2O + 2-Oxopent-4-enoate -> 4-Hydroxy-2-oxopentanoate  (cytosol)
   Genes: WP_027014343.1

19. HOPNTAL3, EC 4.1.3.39
   4-Hydroxy-2-oxopentanoate -> Acetaldehyde + Pyruvate  (cytosol)
   Genes: WP_027014341.1

20. Phosphoglycerate mutase, EC 5.4.2.12
   3-Phospho-D-glycerate <-> D-Glycerate 2-phosphate  (cytosol)
   Genes: WP_027015240.1

Genes: WP_027015547.1, WP_027016681.1, WP_027016076.1, WP_034387673.1, WP_027014305.1, WP_027014776.1, WP_027016190.1, WP_027016994.1, WP_027015115.1, WP_027017310.1, WP_027014341.1, WP_027014246.1, WP_027015144.1, WP_027014343.1, WP_027015240.1